(R)-pantothenate biosynthesis in Lacrimispora xylanisolvens

Class: Cofactor biosynthesis. Proteins placed by automatic annotation (unreviewed entries).

Sub-pathway: (R)-pantoate from 3-methyl-2-oxobutanoate
Step 2 of 2: 2-dehydropantoate 2-reductase (EC 1.1.1.169). Genes: BXY41_107268 (A0A2S6HRZ8), BXY41_102339 (A0A2S6HXB6), BXY41_101183 (A0A2S6HY81)
  (R)-pantoate + NADP(+) = 2-dehydropantoate + NADPH + H(+) [RHEA:16233]
